Pathway: Pyrimidine metabolism - Borrelia tanukii
KEGG pathway batn00240
Organism: Borrelia tanukii (Prokaryotes > Bacteria > Spirochaetota > Borreliella)
Genes are placed on KEGG's reference pathway by orthology. The organism may not use every step.
Only part of this genome's gene assignments is listed here.
Class: Metabolism > Nucleotide metabolism

[Pyrimidine ribonucleotide biosynthesis, UMP => UDP/UTP,CDP/CTP (module M00052, partly present)]
Step 1: UMP <=> UDP. ATP + UMP <=> ADP + UDP (R00158, EC 2.7.4.22). Catalysed by uridylate kinase: pyrH (QIA26_03360).
Step 2: UDP <=> UTP. Reaction R00156.
Step 3: UTP => CTP. ATP + UTP + Ammonia <=> ADP + Orthophosphate + CTP (R00571, EC 6.3.4.2). Catalysed by CTP synthase: pyrG (QIA26_03380). Alternatively: ATP + UTP + L-Glutamine + H2O <=> ADP + Orthophosphate + CTP + L-Glutamate (R00573, EC 6.3.4.2). Catalysed by CTP synthase: pyrG.
Step 4: CTP <=> CDP. Reaction R00570.

[Further reactions]
  dTMP => dTDP. ATP + dTMP <=> ADP + dTDP (R02094, EC 2.7.4.9). Catalysed by dTMP kinase: tmk (QIA26_04525).
  Uridine => UMP. ATP + Uridine <=> ADP + UMP (R00964, EC 2.7.1.48). Catalysed by uridine kinase: udk (QIA26_00590).
  Uridine => UMP. UTP + Uridine <=> UDP + UMP (R00967). Catalysed by uridine kinase: udk.
  Uridine => UMP. GTP + Uridine <=> GDP + UMP (R00968, EC 2.7.1.48). Catalysed by uridine kinase: udk.
  Uridine => UMP. ITP + Uridine <=> IDP + UMP (R00970). Catalysed by uridine kinase: udk.
  Uridine => UMP. dGTP + Uridine <=> dGDP + UMP (R01880). Catalysed by uridine kinase: udk.
  Uridine => UMP. dTTP + Uridine <=> dTDP + UMP (R02097). Catalysed by uridine kinase: udk.
  Uridine => UMP. dCTP + Uridine <=> dCDP + UMP (R02327). Catalysed by uridine kinase: udk.
  Uridine => UMP. dUTP + Uridine <=> dUDP + UMP (R02332). Catalysed by uridine kinase: udk.
  dUMP => dUDP. ATP + dUMP <=> ADP + dUDP (R02098, EC 2.7.4.9). Catalysed by dTMP kinase: tmk.
  Cytidine => CMP. ATP + Cytidine <=> ADP + CMP (R00513, EC 2.7.1.48). Catalysed by uridine kinase: udk.
  Cytidine => CMP. UTP + Cytidine <=> UDP + CMP (R00516). Catalysed by uridine kinase: udk.
  Cytidine => CMP. GTP + Cytidine <=> GDP + CMP (R00517, EC 2.7.1.48). Catalysed by uridine kinase: udk.
  Cytidine => CMP. dATP + Cytidine <=> dADP + CMP (R01548). Catalysed by uridine kinase: udk.
  Cytidine => CMP. dGTP + Cytidine <=> dGDP + CMP (R02091). Catalysed by uridine kinase: udk.
  Cytidine => CMP. dCTP + Cytidine <=> dCDP + CMP (R02371). Catalysed by uridine kinase: udk.
  Cytidine => CMP. dUTP + Cytidine <=> dUDP + CMP (R02372). Catalysed by uridine kinase: udk.
